# Caprolactam degradation - Vibrio iocasae
KEGG pathway vic00930
Organism: Vibrio iocasae (Prokaryotes > Bacteria > other Gammaproteobacteria > Vibrio)
The steps and any description are KEGG's general ones. This genome's genes are matched to them by orthology.
Only part of this genome's gene assignments is listed here.
Class: Metabolism > Xenobiotics biodegradation and metabolism

[Reactions]
* 5-Carboxy-2-pentenoyl-CoA => (3S)-3-Hydroxyadipyl-CoA. 5-Carboxy-2-pentenoyl-CoA + H2O <=> (3S)-3-Hydroxyadipyl-CoA (R06942, EC 4.2.1.17). Catalysed by 3-hydroxyacyl-CoA dehydrogenase / enoyl-CoA hydratase / 3-hydroxybutyryl-CoA epimerase: fadJ (SNR28_21710); 3-hydroxyacyl-CoA dehydrogenase / enoyl-CoA hydratase / 3-hydroxybutyryl-CoA epimerase / enoyl-CoA isomerase: fadB (SNR28_09580).
* (3S)-3-Hydroxyadipyl-CoA => 3-Oxoadipyl-CoA. (3S)-3-Hydroxyadipyl-CoA + NAD+ <=> 3-Oxoadipyl-CoA + NADH + H+ (R06941, EC 1.1.1.35). Catalysed by 3-hydroxyacyl-CoA dehydrogenase / enoyl-CoA hydratase / 3-hydroxybutyryl-CoA epimerase: fadJ; 3-hydroxyacyl-CoA dehydrogenase / enoyl-CoA hydratase / 3-hydroxybutyryl-CoA epimerase / enoyl-CoA isomerase: fadB.
